Organism: Halomonas fontilapidosi. Proteins placed by automatic annotation (unreviewed entries).

Member: carnitine 3-dehydrogenase (EC 1.1.1.108). Genes: FHR95_001619 (A0A7W5DKG1)
  carnitine + NAD(+) = 3-dehydrocarnitine + NADH + H(+) [RHEA:19265]

Pathway: carnitine metabolism (amine and polyamine metabolism) in Halomonas fontilapidosi.
